PpGpp biosynthesis in Mycobacterium europaeum

Class: Purine metabolism. Proteins placed by automatic annotation (unreviewed entries).

Sub-pathway: ppGpp from GTP
Step 1 of 2: GTP diphosphokinase (EC 2.7.6.5). Genes: relA (BN000_05518, A0A0U1DSV0)
  GTP + ATP = guanosine 3'-diphosphate 5'-triphosphate + AMP [RHEA:22088]
